CDP-diacylglycerol biosynthesis in Patulibacter medicamentivorans

Class: Phospholipid metabolism. Proteins placed by automatic annotation (unreviewed entries).

Sub-pathway: CDP-diacylglycerol from sn-glycerol 3-phosphate
Step 3 of 3: phosphatidate cytidylyltransferase (EC 2.7.7.41). Genes: PAI11_26800 (H0E778)
  a 1,2-diacyl-sn-glycero-3-phosphate + CTP + H(+) = a CDP-1,2-diacyl-sn-glycerol + diphosphate [RHEA:16229]
